Lipoprotein biosynthesis (signal peptide cleavage) in Pseudomonas orientalis

Class: Protein modification. Proteins placed by automatic annotation (unreviewed entries).

Other members. Genes: lspA (SAMN04490197_4579, A0A1H2HA97)
